Thymidylate biosynthesis in Mycoplasmoides genitalium G37 G-37

Genome GCF_000027325.1 (Mycoplasmota); 2 of 7 orthologous groups present.

- ThyA, Thymidylate synthase (COG0207; EC 2.1.1.45): MG_RS01340 (WP_010869385.1, 287 aa)
- Tmk, Thymidylate kinase (COG0125; EC 2.7.4.9): MG_RS00030 (WP_009885557.1, 210 aa)
Not found in this genome: NrdD (COG1328), Dcd (COG0717), Dut (COG0756), Dut2 (COG4508), ThyX (COG1351)
